C21-steroid hormone metabolism in Tyrannus savana

Class: Lipid metabolism. Proteins placed by automatic annotation (unreviewed entries).

Member: cholesterol monooxygenase (side-chain-cleaving) (EC 1.14.15.6). Genes: Cyp11a1_1 (TYRSAV_R15084, A0A7L0X3K6), Cyp11a1_0 (TYRSAV_R06742, A0A7L0X3P4)
  6 reduced [adrenodoxin] + cholesterol + 3 O2 + 6 H(+) = 4-methylpentanal + pregnenolone + 6 oxidized [adrenodoxin] + 4 H2O [RHEA:35739]
